Sphingolipid metabolism - Arabidopsis thaliana (thale cress)
KEGG pathway ath00600
Organism: Arabidopsis thaliana (thale cress) (Eukaryotes > Plants > Eudicots > Mustard family)
Class: Metabolism > Lipid metabolism

Sphingosine biosynthesis (module M00099, complete in this genome)
(1) Palmitoyl-CoA => 3-Dehydrosphinganine. Palmitoyl-CoA + L-Serine <=> 3-Dehydrosphinganine + CoA + CO2 (R01281, EC 2.3.1.50). Catalysed by serine palmitoyltransferase: SPT1 (AT3G48780), AT3G48790, LCB1 (AT4G36480), LCB2 (AT5G23670).
(2) 3-Dehydrosphinganine => Sphinganine. Sphinganine + NADP+ <=> 3-Dehydrosphinganine + NADPH + H+ (R02978, EC 1.1.1.102). Catalysed by 3-dehydrosphinganine reductase: TSC10A (AT3G06060), TSC10B (AT5G19200).
(3) Sphinganine => Dihydroceramide. Acyl-CoA + Sphinganine <=> CoA + Dihydroceramide (R06517, EC 2.3.1.291, 2.3.1.297). Catalysed by very-long-chain ceramide synthase: LAG13 (AT1G13580), AT1G26200, LAG1 (AT3G25540); ceramide synthase: LOH2 (AT3G19260).
(4) Dihydroceramide => N-Acylsphingosine. Dihydroceramide + 2 Ferrocytochrome b5 + Oxygen + 2 H+ <=> N-Acylsphingosine + 2 Ferricytochrome b5 + 2 H2O (R06519, EC 1.14.19.17). Catalysed by sphingolipid 4-desaturase/C4-monooxygenase: DES-1-LIKE (AT4G04930).
(5) N-Acylsphingosine => Sphingosine. N-Acylsphingosine + H2O <=> Fatty acid + Sphingosine (R01494, EC 3.5.1.23). Catalysed by neutral ceramidase: AT1G07380, AT2G38010, AT5G58980.

Sphingosine degradation (module M00100, complete in this genome)
(1) Sphingosine => Sphingosine 1-phosphate. Sphingosine + ATP <=> Sphingosine 1-phosphate + ADP (R01926, EC 2.7.1.91). Catalysed by sphingosine kinase: SPHK2 (AT4G21534), SPHK1 (AT4G21540).
(2) Sphingosine 1-phosphate => Ethanolamine phosphate. Sphingosine 1-phosphate <=> Ethanolamine phosphate + Hexadecenal (R06516, EC 4.1.2.27). Catalysed by sphinganine-1-phosphate aldolase: DPL1 (AT1G27980).

Further reactions
- Dihydroceramide => Sphinganine. Dihydroceramide + H2O <=> Fatty acid + Sphinganine (R06518, EC 3.5.1.23). Catalysed by dihydroceramidase: ATCES1 (AT4G22330); neutral ceramidase: AT1G07380, AT2G38010, AT5G58980.
- Sphinganine => Sphinganine 1-phosphate. ATP + Sphinganine <=> ADP + Sphinganine 1-phosphate (R02976, EC 2.7.1.91). Catalysed by sphingosine kinase: SPHK2, SPHK1.
- Sphinganine 1-phosphate => Ethanolamine phosphate. Sphinganine 1-phosphate <=> Ethanolamine phosphate + Hexadecanal (R02464, EC 4.1.2.27). Catalysed by sphinganine-1-phosphate aldolase: DPL1.
- Sphinganine => Phytosphingosine. Sphinganine + 2 Ferrocytochrome b5 + Oxygen + 2 H+ <=> Phytosphingosine + 2 Ferricytochrome b5 + H2O (R06525, EC 1.14.18.5). Catalysed by sphinganine C4-monooxygenase: SBH2 (AT1G14290), SBH1 (AT1G69640).
- Phytoceramide => Phytosphingosine. Phytoceramide + H2O <=> Fatty acid + Phytosphingosine (R06528, EC 3.5.1.23). Catalysed by neutral ceramidase: AT1G07380, AT2G38010, AT5G58980.
- Dihydroceramide => Phytoceramide. Dihydroceramide + 2 Ferrocytochrome b5 + Oxygen + 2 H+ <=> Phytoceramide + 2 Ferricytochrome b5 + H2O (R06526, EC 1.14.18.5). Catalysed by sphinganine C4-monooxygenase: SBH2, SBH1.
- N-Acylsphingosine => Ceramide 1-phosphate. ATP + N-Acylsphingosine <=> ADP + Ceramide 1-phosphate (R01495, EC 2.7.1.138). Catalysed by ceramide kinase: ACD5 (AT5G51290).
- Digalactosylceramide => Galactosylceramide. Digalactosylceramide + H2O <=> Galactosylceramide + D-Galactose (R04019, EC 3.2.1.22). Catalysed by alpha-galactosidase: AT3G56310, AGAL2 (AT5G08370), AGAL1 (AT5G08380).
- Sphingosine => N-Acylsphingosine. Acyl-CoA + Sphingosine <=> CoA + N-Acylsphingosine (R01496, EC 2.3.1.291, 2.3.1.297). Catalysed by very-long-chain ceramide synthase: LAG13, AT1G26200, LAG1; ceramide synthase: LOH2.
- Glucosylceramide => N-Acylsphingosine. Glucosylceramide + H2O <=> D-Glucose + N-Acylsphingosine (R01498, EC 3.2.1.45). Catalysed by non-lysosomal glucosylceramidase: AT1G33700, AT3G24180, AT4G10060, AT5G49900.
- Lactosylceramide => Glucosylceramide. Lactosylceramide + H2O <=> Glucosylceramide + D-Galactose (R03355, EC 3.2.1.23). Catalysed by beta-galactosidase: AT3G54440; beta-galactosidase: BGAL17 (AT1G72990).
- Gangliotriaosylceramide-II3 sulfate => Lactosylceramide sulfate. Gangliotriaosylceramide-II3 sulfate + H2O <=> Lactosylceramide sulfate + N-Acetyl-D-galactosamine (R12963, EC 3.2.1.52). Catalysed by hexosaminidase: HEXO2 (AT1G05590), HEXO3 (AT1G65590), HEXO1 (AT3G55260).
- Globoside => alpha-D-Galactosyl-(1->4)-beta-D-galactosyl-(1->4)-beta-D-glucosyl-(1<->1)-ceramide. alpha-D-Galactosyl-(1->4)-beta-D-galactosyl-(1->4)-beta-D-glucosyl-(1<->1)-ceramide + N-Acetyl-D-galactosamine <=> Globoside + H2O (R04184, EC 3.2.1.52). Catalysed by hexosaminidase: HEXO2, HEXO3, HEXO1.
- alpha-D-Galactosyl-(1->4)-beta-D-galactosyl-(1->4)-beta-D-glucosyl-(1<->1)-ceramide => Lactosylceramide. alpha-D-Galactosyl-(1->4)-beta-D-galactosyl-(1->4)-beta-D-glucosyl-(1<->1)-ceramide + H2O <=> D-Galactose + Lactosylceramide (R03618, EC 3.2.1.22). Catalysed by alpha-galactosidase: AT3G56310, AGAL2, AGAL1.
- D-Galactosyl-N-acetyl-D-galactosaminyl-(N-acetylneuraminyl)-D-galactosyl-D-glucosylceramide => N-Acetyl-D-galactosaminyl-(N-acetylneuraminyl)-D-galactosyl-D-glucosylceramide. D-Galactosyl-N-acetyl-D-galactosaminyl-(N-acetylneuraminyl)-D-galactosyl-D-glucosylceramide + H2O <=> N-Acetyl-D-galactosaminyl-(N-acetylneuraminyl)-D-galactosyl-D-glucosylceramide + D-Galactose (R04633, EC 3.2.1.23). Catalysed by beta-galactosidase: BGAL17.
- N-Acetyl-D-galactosaminyl-(N-acetylneuraminyl)-D-galactosyl-D-glucosylceramide => GM3. N-Acetyl-D-galactosaminyl-(N-acetylneuraminyl)-D-galactosyl-D-glucosylceramide + H2O <=> GM3 + N-Acetyl-D-galactosamine (R04586, EC 3.2.1.52). Catalysed by hexosaminidase: HEXO2, HEXO3, HEXO1.
- GA1 => GA2. GA1 + H2O <=> GA2 + D-Galactose (R05112, EC 3.2.1.23). Catalysed by beta-galactosidase: BGAL17.
- GA2 => Lactosylceramide. GA2 + H2O <=> Lactosylceramide + N-Acetyl-D-galactosamine (R03492, EC 3.2.1.52). Catalysed by hexosaminidase: HEXO2, HEXO3, HEXO1.
- D-Glucosylsphingosine => Sphingosine. D-Glucosylsphingosine + H2O <=> D-Glucose + Sphingosine (R13178, EC 3.2.1.45). Catalysed by non-lysosomal glucosylceramidase: AT1G33700, AT3G24180, AT4G10060, AT5G49900.

Other genes on the map
- AT3G51730: saposin B domain-containing protein [K12382]
- AT5G01800: saposin B domain-containing protein [K12382]

Modules complete in this genome
- Sphingosine biosynthesis (M00099)
- Sphingosine degradation (M00100)
- Ceramide biosynthesis (M00094)
